Organism: Streptococcus hillyeri. Proteins placed by automatic annotation (unreviewed entries).

Sub-pathway: AMP from ADP
Step 1 of 1: adenylate kinase (EC 2.7.4.3). Genes: adk (EAF07_09895, A0A3L9DK30)
  AMP + ATP = 2 ADP [RHEA:12973]

Sub-pathway: AMP from adenine
Step 1 of 1: adenine phosphoribosyltransferase (EC 2.4.2.7). Genes: apt (EAF07_01150, A0A3L9DVZ7)
  AMP + diphosphate = 5-phospho-alpha-D-ribose 1-diphosphate + adenine [RHEA:16609]

Pathway: AMP biosynthesis via salvage pathway (purine metabolism) in Streptococcus hillyeri.
